# Enzyme classification > EC_5 isomerases

Organism: Solanum tuberosum
Source: MapMan bin assignment (PLAZA 5.0)

Enzyme classification > EC_5 isomerases > EC_5.2 cis-trans-isomerase (6):
LOC102588402, PGSC0003DMG400026878, LOC102578739, LOC102582418, PGSC0003DMG400021758, LOC102592388

Enzyme classification > EC_5 isomerases > EC_5.3 intramolecular oxidoreductase (1):
- LOC102582159 (xylose isomerase)

Enzyme classification > EC_5 isomerases > EC_5.4 intramolecular transferase (2):
PGSC0003DMG400000935 LOC102580274

Identifier: 50.5
Parent bin: Enzyme classification
Child terms with annotated genes: Enzyme classification > EC_5 isomerases > EC_5.2 cis-trans-isomerase (6); Enzyme classification > EC_5 isomerases > EC_5.3 intramolecular oxidoreductase (1); Enzyme classification > EC_5 isomerases > EC_5.4 intramolecular transferase (2)
